alpha-Linolenic acid metabolism - Chryseobacterium bernardetii
KEGG pathway cben00592
Organism: Chryseobacterium bernardetii (Prokaryotes > Bacteria > Bacteroidota > Chryseobacterium)
The steps and any description are KEGG's general ones. This genome's genes are matched to them by orthology.
Class: Metabolism > Lipid metabolism

## Reactions
3-Oxo-OPC8-CoA => OPC6-CoA. OPC6-CoA + Acetyl-CoA <=> CoA + 3-Oxo-OPC8-CoA (R07891, EC 2.3.1.16). Catalysed by acetyl-CoA acyltransferase: EG339_17240.
3-Oxo-OPC6-CoA => OPC4-CoA. OPC4-CoA + Acetyl-CoA <=> CoA + 3-Oxo-OPC6-CoA (R07895, EC 2.3.1.16). Catalysed by acetyl-CoA acyltransferase: EG339_17240.
3-Oxo-OPC4-CoA => (+)-7-Isojasmonic acid CoA. (+)-7-Isojasmonic acid CoA + Acetyl-CoA <=> CoA + 3-Oxo-OPC4-CoA (R07899, EC 2.3.1.16). Catalysed by acetyl-CoA acyltransferase: EG339_17240.
